Organism: Vibrio parahaemolyticus RIMD 2210633. Proteins placed by automatic annotation (unreviewed entries).

Sub-pathway: D-glycero-alpha-D-manno-heptose 7-phosphate and D-glycero-beta-D-manno-heptose 7-phosphate from sedoheptulose 7-phosphate
Step 1 of 1: D-sedoheptulose-7-phosphate isomerase (EC 5.3.1.28). Genes: gmhA (VP0447, Q87SH6)
  2 D-sedoheptulose 7-phosphate = D-glycero-alpha-D-manno-heptose 7-phosphate + D-glycero-beta-D-manno-heptose 7-phosphate [RHEA:27489]

Pathway: D-glycero-D-manno-heptose 7-phosphate biosynthesis (carbohydrate biosynthesis) in Vibrio parahaemolyticus RIMD 2210633.
